Phosphatidylglycerol biosynthesis in Stenotrophobium rhamnosiphilum

Class: Phospholipid metabolism. Proteins placed by automatic annotation (unreviewed entries).

Sub-pathway: phosphatidylglycerol from CDP-diacylglycerol
Step 2 of 2: phosphatidylglycerophosphatase (EC 3.1.3.27). Genes: CJD38_04780 (A0A2T5MHF8)
  a 1,2-diacyl-sn-glycero-3-phospho-(1'-sn-glycero-3'-phosphate) + H2O = a 1,2-diacyl-sn-glycero-3-phospho-(1'-sn-glycerol) + phosphate [RHEA:33751]
